Organism: Flavobacterium rivulicola. Proteins placed by automatic annotation (unreviewed entries).

Sub-pathway: L-homocysteine from S-adenosyl-L-homocysteine
Step 1 of 1: adenosylhomocysteinase (EC 3.13.2.1). Genes: ahcY (HKT18_03650, A0A7Y3R7D6)
  S-adenosyl-L-homocysteine + H2O = L-homocysteine + adenosine [RHEA:21708]

Pathway: L-homocysteine biosynthesis (amino-acid biosynthesis) in Flavobacterium rivulicola.
